Organism: Dysgonomonas hofstadii. Proteins placed by automatic annotation (unreviewed entries).

Other members. Genes: efp (GGR21_000529, A0A840CPZ3)

Pathway: polypeptide chain elongation (protein biosynthesis) in Dysgonomonas hofstadii.
